MYD88 distinct input-output pathway
Rattus norvegicus pathway, WikiPathways WP3877
This pathway was inferred from Homo sapiens pathway WP3877.gpml (WP3877_r137555) with a 86.0% conversion rate.
Classified as: Toll-like receptor signaling pathway; signaling pathway

This pathway is based on figure 7 from Li et al. Formation of MyD88 dimer catalyzes formation of IRAK1/TRAF6 complex. UEV1A and Ubc13 ubiquinate TRAF6 which allow for the activation of NFKB and AP-1 through canonical IKK phosphorylation. This complex also induces the production of reactive oxygen species.

Proteins on this pathway have targeted assays available via the CPTAC Assay Portal.

How the pathway is wired:
- (TLR11, Tlr9, Tlr6, Tlr5, Il1a, Tlr1, Tlr4, Tlr7, Tlr2, Tlr10, Tlr8) -> UEV1A (Ube2v1l1):UBC13:Traf6:Tifa:Irak1 {P} complex + 2xMyd88 complex (with 2xMyd88 complex)
- UEV1A (Ube2v1l1):UBC13:Traf6:Tifa:Irak1 {P} complex -> Irak1 {Ub, P}:Traf6 {Ub}:Tifa:UBC13:UEV1A (Ube2v1l1) complex (catalysed by UEV1A (Ube2v1l1), UBC13)
- Irak1 {Ub, P}:Traf6 {Ub}:Tifa:UBC13:UEV1A (Ube2v1l1) complex -> Reactive oxygen species
- Irak1 {Ub, P}:Traf6 {Ub}:Tifa:UBC13:UEV1A (Ube2v1l1) complex -> CRE:Jun complex
- Irak1 {Ub, P}:Traf6 {Ub}:Tifa:UBC13:UEV1A (Ube2v1l1) complex -> Nfkb1
- Myd88 -> 2xMyd88 complex
- 2xMyd88 complex -> 2xMyd88 complex (dashed line)
- 2xMyd88 complex -> degradation

Members (18): Irak1, Myd88, Tlr11, Tlr9, Tlr6, Tlr5, Il1a, Tlr1, Traf6, Tlr4, Tifa, Tlr7, Jun, Tlr2, Tlr10, Nfkb1, Ube2v1l1, Tlr8

Compounds: Reactive oxygen species

Diagram labels: MyD88 dimerization; TRAF6/IRAK1 ubiquitination
Notes on components:
- CRE: Identifier Not Found
- TLR11: Identifier Not Found
- Il1a: Interleukin Not Specified
- Nfkb1: NFKB NOt Specified
References:
- Li F et al. (2009) Identification of potential pathway mediation targets in Toll-like receptor signaling. PLoS Comput Biol. PMID 19229310